L-lysine degradation via saccharopine pathway in Aureobasidium pullulans EXF-150

Class: Amino-acid degradation. Proteins placed by automatic annotation (unreviewed entries).

Other members. Genes: M438DRAFT_348374 (A0A074XG02)
